# Aminoacyl-tRNA biosynthesis - Candidatus Puniceispirillum marinum
KEGG pathway apb00970
Organism: Candidatus Puniceispirillum marinum (Prokaryotes > Bacteria > Alphaproteobacteria > Puniceispirillum)
Genes are placed on KEGG's reference pathway by orthology. The organism may not use every step.
Only part of this genome's gene assignments is listed here.
Class: Genetic Information Processing > Translation

Reactions:
  L-Tyrosine => L-Tyrosyl-tRNA(Tyr). ATP + L-Tyrosine + tRNA(Tyr) <=> AMP + Diphosphate + L-Tyrosyl-tRNA(Tyr) (R02918, EC 6.1.1.1). Catalysed by tyrosyl-tRNA synthetase: SAR116_1026.
  L-Alanine => L-Alanyl-tRNA. ATP + L-Alanine + tRNA(Ala) <=> AMP + Diphosphate + L-Alanyl-tRNA (R03038, EC 6.1.1.7). Catalysed by alanyl-tRNA synthetase: SAR116_0089.
  L-Arginine => L-Arginyl-tRNA(Arg). ATP + L-Arginine + tRNA(Arg) <=> AMP + Diphosphate + L-Arginyl-tRNA(Arg) (R03646, EC 6.1.1.19). Catalysed by arginyl-tRNA synthetase: SAR116_0421.
  L-Asparaginyl-tRNA(Asn) => L-Aspartyl-tRNA(Asn). L-Asparaginyl-tRNA(Asn) + L-Glutamate + Orthophosphate + ADP <=> L-Aspartyl-tRNA(Asn) + L-Glutamine + ATP + H2O (R04212, EC 6.3.5.6). Catalysed by aspartyl-tRNA(Asn)/glutamyl-tRNA(Gln) amidotransferase subunit A: SAR116_0599, SAR116_0610, SAR116_2010; aspartyl-tRNA(Asn)/glutamyl-tRNA(Gln) amidotransferase subunit B: SAR116_0609; aspartyl-tRNA(Asn)/glutamyl-tRNA(Gln) amidotransferase subunit C: SAR116_0611.
  L-Cysteine => L-Cysteinyl-tRNA(Cys). ATP + L-Cysteine + tRNA(Cys) <=> AMP + Diphosphate + L-Cysteinyl-tRNA(Cys) (R03650, EC 6.1.1.16). Catalysed by cysteinyl-tRNA synthetase: SAR116_0678.
  Glutaminyl-tRNA => L-Glutamyl-tRNA(Gln). Glutaminyl-tRNA + L-Glutamate + Orthophosphate + ADP <=> L-Glutamyl-tRNA(Gln) + L-Glutamine + ATP + H2O (R03905, EC 6.3.5.7). Catalysed by aspartyl-tRNA(Asn)/glutamyl-tRNA(Gln) amidotransferase subunit A: SAR116_0599, SAR116_0610, SAR116_2010; aspartyl-tRNA(Asn)/glutamyl-tRNA(Gln) amidotransferase subunit B: SAR116_0609; aspartyl-tRNA(Asn)/glutamyl-tRNA(Gln) amidotransferase subunit C: SAR116_0611.
  Glycine => Glycyl-tRNA(Gly). ATP + Glycine + tRNA(Gly) <=> AMP + Diphosphate + Glycyl-tRNA(Gly) (R03654, EC 6.1.1.14). Catalysed by glycyl-tRNA synthetase alpha chain: SAR116_2275; glycyl-tRNA synthetase beta chain: SAR116_2276.
  L-Histidine => L-Histidyl-tRNA(His). ATP + L-Histidine + tRNA(His) <=> AMP + Diphosphate + L-Histidyl-tRNA(His) (R03655, EC 6.1.1.21). Catalysed by histidyl-tRNA synthetase: SAR116_1930.
  L-Isoleucine => L-Isoleucyl-tRNA(Ile). ATP + L-Isoleucine + tRNA(Ile) <=> AMP + Diphosphate + L-Isoleucyl-tRNA(Ile) (R03656, EC 6.1.1.5). Catalysed by isoleucyl-tRNA synthetase: SAR116_1144.
  L-Leucine => L-Leucyl-tRNA. ATP + L-Leucine + tRNA(Leu) <=> AMP + Diphosphate + L-Leucyl-tRNA (R03657, EC 6.1.1.4). Catalysed by leucyl-tRNA synthetase: SAR116_1653.
  L-Lysine => L-Lysyl-tRNA. ATP + L-Lysine + tRNA(Lys) <=> AMP + Diphosphate + L-Lysyl-tRNA (R03658, EC 6.1.1.6). Catalysed by lysyl-tRNA synthetase, class I: SAR116_1901.
  L-Methionine => L-Methionyl-tRNA. ATP + L-Methionine + tRNA(Met) <=> AMP + Diphosphate + L-Methionyl-tRNA (R03659, EC 6.1.1.10). Catalysed by methionyl-tRNA synthetase: SAR116_0358.
  L-Methionyl-tRNA + 10-Formyltetrahydrofolate <=> Tetrahydrofolate + N-Formylmethionyl-tRNA (R03940, EC 2.1.2.9). Catalysed by methionyl-tRNA formyltransferase: SAR116_1494.
  L-Phenylalanine => L-Phenylalanyl-tRNA(Phe). ATP + L-Phenylalanine + tRNA(Phe) <=> AMP + Diphosphate + L-Phenylalanyl-tRNA(Phe) (R03660, EC 6.1.1.20). Catalysed by phenylalanyl-tRNA synthetase alpha chain: SAR116_1230; phenylalanyl-tRNA synthetase beta chain: SAR116_1229.
  L-Proline => L-Prolyl-tRNA(Pro). ATP + L-Proline + tRNA(Pro) <=> AMP + Diphosphate + L-Prolyl-tRNA(Pro) (R03661, EC 6.1.1.15). Catalysed by prolyl-tRNA synthetase: SAR116_0523.
  L-Serine => L-Seryl-tRNA(Ser). ATP + L-Serine + tRNA(Ser) <=> AMP + Diphosphate + L-Seryl-tRNA(Ser) (R03662, EC 6.1.1.11). Catalysed by seryl-tRNA synthetase: SAR116_0412.
  L-Threonine => L-Threonyl-tRNA(Thr). ATP + L-Threonine + tRNA(Thr) <=> AMP + Diphosphate + L-Threonyl-tRNA(Thr) (R03663, EC 6.1.1.3). Catalysed by threonyl-tRNA synthetase: SAR116_1235.
  L-Tryptophan => L-Tryptophanyl-tRNA(Trp). ATP + L-Tryptophan + tRNA(Trp) <=> AMP + Diphosphate + L-Tryptophanyl-tRNA(Trp) (R03664, EC 6.1.1.2). Catalysed by tryptophanyl-tRNA synthetase: SAR116_1596.
  L-Valine => L-Valyl-tRNA(Val). ATP + L-Valine + tRNA(Val) <=> AMP + Diphosphate + L-Valyl-tRNA(Val) (R03665, EC 6.1.1.9). Catalysed by valyl-tRNA synthetase: SAR116_0427.
  L-Aspartate => L-Aspartyl-tRNA(Asp). tRNA(Asp) + L-Aspartate + ATP <=> L-Aspartyl-tRNA(Asp) + Diphosphate + AMP (R05577, EC 6.1.1.12). Catalysed by aspartyl-tRNA synthetase: SAR116_1890.
  L-Glutamate => L-Glutamyl-tRNA(Glu). tRNA(Glu) + L-Glutamate + ATP <=> L-Glutamyl-tRNA(Glu) + Diphosphate + AMP (R05578, EC 6.1.1.17). Catalysed by glutamyl-tRNA synthetase: SAR116_0503, SAR116_0679.
  L-Serine => L-Seryl-tRNA(Sec). ATP + L-Serine + tRNA(Sec) <=> AMP + Diphosphate + L-Seryl-tRNA(Sec) (R08218, EC 6.1.1.11). Catalysed by seryl-tRNA synthetase: SAR116_0412.

Other genes on the map:
  SAR116_tRNA36: tRNA-Gly [K14225]
  SAR116_tRNA3: tRNA-Val [K14237]
